One subsystem of EMBL GEMs Helcococcus kunzii ATCC 51366, a genome-scale metabolic model of Helcococcus kunzii ATCC 51366: 4 reactions and 4 genes.
The model file names no subsystems; reactions are grouped by the subsystem or pathway that their identifiers have in BiGG, VMH, KEGG or MetaCyc, so a group may be only a fragment of its pathway.

- L-Alanine ⇌ D-Alanine in the cytosol. Alanine racemase (EC 5.1.1.1), encoded by alr.
- L-Asparagine + H2O → L-Aspartate + Ammonium in the cytosol. L-asparaginase (EC 3.5.1.38), encoded by HMPREF9709_RS06650.
- L-Aspartate + ATP + L-Glutamine + H2O → AMP + L-Asparagine + L-Glutamate + H+ + Diphosphate in the cytosol. Asparagine synthase (glutamine-hydrolysing) (EC 6.3.5.4), encoded by purF.
- L-Aspartate + ATP + Ammonium → AMP + L-Asparagine + H+ + Diphosphate in the cytosol. Asparagine synthetase (EC 6.3.1.1), encoded by asnA.

Subsystem: Alanine and Aspartate Metabolism